Pyrroloquinoline quinone biosynthesis in Erwinia billingiae Eb661

Class: Cofactor biosynthesis. Proteins placed by automatic annotation (unreviewed entries).

Member: pyrroloquinoline-quinone synthase (EC 1.3.3.11). Genes: pqqC (EbC_37730, D8MWU7)
  6-(2-amino-2-carboxyethyl)-7,8-dioxo-1,2,3,4,7,8-hexahydroquinoline-2,4-dicarboxylate + 3 O2 = pyrroloquinoline quinone + 2 H2O2 + 2 H2O + H(+) [RHEA:10692]
Member: PqqA peptide cyclase (EC 1.21.98.4). Genes: pqqE (EbC_37750, D8MWU9)
  [PQQ precursor protein] + S-adenosyl-L-methionine = E-Y cross-linked-[PQQ precursor protein] + 5'-deoxyadenosine + L-methionine + H(+) [RHEA:56836]
Other members. Genes: pqqB (EbC_37720, D8MWU6), pqqD (EbC_37740, D8MWU8)
